L-kynurenine degradation in Shimia isoporae

Class: Amino-acid degradation. Proteins placed by automatic annotation (unreviewed entries).

Sub-pathway: L-alanine and anthranilate from L-kynurenine
Step 1 of 1: kynureninase (EC 3.7.1.3). Genes: BXY66_2183 (A0A4R1NP45)
  3-hydroxy-L-kynurenine + H2O = 3-hydroxyanthranilate + L-alanine + H(+) [RHEA:25143]
  L-kynurenine + H2O = anthranilate + L-alanine + H(+) [RHEA:16813]
